TCA cycle, glyoxylate bypass in Edwardsiella ictaluri 93-146

Genome GCF_000022885.2 (Gammaproteobacteria); 2 of 2 orthologous groups present.

- AceA, Isocitrate lyase (COG2224; EC 4.1.3.1): NT01EI_RS05005 (WP_015870507.1, 442 aa)
  D-threo-isocitrate = glyoxylate + succinate
- AceB, Malate synthase (COG2225; EC 2.3.3.9): NT01EI_RS05010 (WP_015870508.1, 533 aa)
  glyoxylate + acetyl-CoA + H2O = (S)-malate + CoA + H(+)
